Organism: Homo sapiens
Evidence: text mining, prediction, high-throughput screens or automatic expansion of pathway diagrams; not curated as such by hand

Text-mined or predicted regulation:
Transcription factors without a cited paper, each regulates transcription of [this gene product]: CEBPA, CTCF, ESR1, ETS1, GATA2, HNF4A, TFAP2C [PAZAR, DoRothEA confidence D]

Target: SIRPG
Identifier: Q9P1W8
Protein name: Signal-regulatory protein gamma